Organism: Rattus norvegicus (translated from human by orthology)

Regulation collected from pathway and interaction resources:
1. Myc (Myc proto-oncogene protein) inhibits [this gene product] [SPIKE; PMID 17093053]
2. Foxp3 regulates transcription of [this gene product] [HTRIdb; PMID 20554955]
3. Binding partners, no direction known: A0A8I6A8L2 [HPRD, SPIKE; PMID 16189514, 17145710]

Target: Dock10
Identifier: A0A8I6ADN8